EMBL GEMs Citreicella thiooxidans DSM 10146: Transport, extracellular
Organism: Citreicella thiooxidans DSM 10146
21 reactions and 20 genes.
The model file names no subsystems; reactions are grouped by the subsystem or pathway that their identifiers have in BiGG, VMH, KEGG or MetaCyc, so a group may be only a fragment of its pathway.

1. Acetaldehyde reversible transport (ACALDt)
   Acetaldehyde [extracellular space] <-> Acetaldehyde [cytosol]
   Genes: none (spontaneous)

2. Adenine transport in via proton symport (ADEt2)
   Adenine [extracellular space] + H+ [extracellular space] -> Adenine [cytosol] + H+ [cytosol]
   Genes: BLQ77_RS15050 [WP_089960661_1]

3. L alanine reversible transport via proton symport (ALAt2r)
   L-Alanine [extracellular space] + H+ [extracellular space] <-> L-Alanine [cytosol] + H+ [cytosol]
   Genes: BLQ77_RS05060 [WP_089956200_1] or BLQ77_RS05765 [WP_089956523_1]

4. Alanine-Sodium symporter (ALAt4)
   L-Alanine [extracellular space] + Sodium [extracellular space] -> L-Alanine [cytosol] + Sodium [cytosol]
   Genes: BLQ77_RS05060 [WP_089956200_1]

5. Lysine/Cadaverine antiporter (CADVt)
   1,5-Diaminopentane [cytosol] + H+ [extracellular space] + L-Lysine [extracellular space] -> H+ [cytosol] + L-Lysine [cytosol] + 1,5-Diaminopentane [extracellular space]

6. Choline transport via proton symport (CHLt2)
   Choline [extracellular space] + H+ [extracellular space] <-> Choline [cytosol] + H+ [cytosol]
   Genes: BLQ77_RS24470 [WP_008887908_1]

7. CO2 transporter via diffusion (CO2t)
   CO2 [extracellular space] <-> CO2 [cytosol]
   Genes: none (spontaneous)

8. Glycine reversible transport via proton symport (GLYt2r)
   Glycine [extracellular space] + H+ [extracellular space] <-> Glycine [cytosol] + H+ [cytosol]
   Genes: BLQ77_RS05060 [WP_089956200_1]

9. Guanine reversible transport via proton symport (GUAt2r)
   Guanine [extracellular space] + H+ [extracellular space] -> Guanine [cytosol] + H+ [cytosol]
   Genes: BLQ77_RS15050 [WP_089960661_1]

10. H2O transport via diffusion (H2Ot)
   H2O [extracellular space] <-> H2O [cytosol]
   Genes: aqpZ [WP_040383639_1] (can also be spontaneous)

11. H2St
   Hydrogen sulfide [extracellular space] <-> Hydrogen sulfide [cytosol]
   Genes: none (spontaneous)

12. Potassium reversible transport  via proton symport (Kt2r)
   H+ [extracellular space] + Potassium [extracellular space] -> H+ [cytosol] + Potassium [cytosol]
   Genes: BLQ77_RS02630 [WP_008884428_1] or BLQ77_RS18735 [WP_008885123_1] or BLQ77_RS22280 [WP_089962949_1] or (BLQ77_RS23800 [WP_089963315_1] and BLQ77_RS23805 [WP_089963317_1])

13. Nicotinic acid transport (NACt)
   Nicotinate [extracellular space] -> Nicotinate [cytosol]

14. Sodium proton antiporter  HNA is 11 (NAt3_1)
   Sodium [cytosol] + H+ [extracellular space] -> H+ [cytosol] + Sodium [extracellular space]
   Genes: BLQ77_RS25425 [WP_008885183_1] or BLQ77_RS25410 [WP_008885815_1] or BLQ77_RS25405 [WP_089963883_1] or BLQ77_RS25415 [WP_089963885_1] or BLQ77_RS25430 [WP_089963888_1]

15. Ammonia reversible transport (NH4t)
   Ammonium [extracellular space] <-> Ammonium [cytosol]
   Genes: amtB [WP_008882984_1] or BLQ77_RS07050 [WP_089957221_1] (can also be spontaneous)

16. O2 transport  diffusion (O2t)
   O2 [extracellular space] <-> O2 [cytosol]
   Genes: none (spontaneous)

17. Phosphate reversible transport via symport (PIt2r)
   H+ [extracellular space] + Phosphate [extracellular space] <-> H+ [cytosol] + Phosphate [cytosol]
   Genes: BLQ77_RS12595 [WP_089959585_1]

18. Pyridoxine transport via diffusion (PYDXNtr)
   Pyridoxine [extracellular space] <-> Pyridoxine [cytosol]

19. SO4t4 2 (SO4t4_2)
   2 Sodium [extracellular space] + Sulfate [extracellular space] -> 2 Sodium [cytosol] + Sulfate [cytosol]
   Genes: BLQ77_RS03780 [WP_008884214_1]

20. Spermidine transport out via proton antiport (SPMDt3)
   Spermidine [cytosol] + H+ [extracellular space] -> H+ [cytosol] + Spermidine [extracellular space]

21. Succinate transport via proton symport (SUCCt2r)
   H+ [extracellular space] + Succinate [extracellular space] <-> H+ [cytosol] + Succinate [cytosol]
   Genes: BLQ77_RS24155 [WP_008887291_1]